Organism: Labilibaculum manganireducens. Proteins placed by automatic annotation (unreviewed entries).

Sub-pathway: CTP from cytidine
Step 1 of 3: uridine/cytidine kinase (EC 2.7.1.48). Genes: BZG01_02450 (A0A2N3IFU2)
  cytidine + ATP = CMP + ADP + H(+) [RHEA:24674]
  uridine + ATP = UMP + ADP + H(+) [RHEA:16825]

Pathway: CTP biosynthesis via salvage pathway (pyrimidine metabolism) in Labilibaculum manganireducens.
